# Pentose phosphate pathway - Klebsiella huaxiensis
KEGG pathway klw00030
Organism: Klebsiella huaxiensis (Prokaryotes > Bacteria > Enterobacteria > Klebsiella)
Projected from a reference pathway through KEGG orthologs, so not all of it need apply to this organism.
Class: Metabolism > Carbohydrate metabolism

Pentose phosphate pathway (Pentose phosphate cycle) (module M00004, complete in this genome):
Step 1: beta-D-Glucose 6-phosphate => D-Glucono-1,5-lactone 6-phosphate. beta-D-Glucose 6-phosphate + NADP+ <=> D-Glucono-1,5-lactone 6-phosphate + NADPH + H+ (R02736, EC 1.1.1.363, 1.1.1.49). Catalysed by glucose-6-phosphate 1-dehydrogenase: zwf (DA718_11015). Alternatively: beta-D-Glucose 6-phosphate + NAD+ <=> D-Glucono-1,5-lactone 6-phosphate + NADH + H+ (R10907, EC 1.1.1.363). Catalysed by glucose-6-phosphate 1-dehydrogenase: zwf.
Step 2: D-Glucono-1,5-lactone 6-phosphate => 6-Phospho-D-gluconate. D-Glucono-1,5-lactone 6-phosphate + H2O <=> 6-Phospho-D-gluconate (R02035, EC 3.1.1.31). Catalysed by 6-phosphogluconolactonase: DA718_19430, DA718_25850.
Step 3: 6-Phospho-D-gluconate => D-Ribulose 5-phosphate. 6-Phospho-D-gluconate + NADP+ <=> D-Ribulose 5-phosphate + CO2 + NADPH + H+ (R01528, EC 1.1.1.44). Catalysed by 6-phosphogluconate dehydrogenase: gndA (DA718_09795). Alternatively: 6-Phospho-D-gluconate + NAD+ <=> D-Ribulose 5-phosphate + CO2 + NADH + H+ (R10221, EC 1.1.1.343). Catalysed by 6-phosphogluconate dehydrogenase: gndA.
Step 4: D-Ribulose 5-phosphate <=> D-Xylulose 5-phosphate (R01529, EC 5.1.3.1). Catalysed by ribulose-phosphate 3-epimerase: DA718_02270.
Step 5: From the product of step 3: D-Ribulose 5-phosphate <=> D-Ribose 5-phosphate. D-Ribose 5-phosphate <=> D-Ribulose 5-phosphate (R01056, EC 5.3.1.6). Catalysed by ribose 5-phosphate isomerase A: rpiA (DA718_04610); ribose 5-phosphate isomerase B: rpiB (DA718_17045), rpiB (DA718_27210).
Step 6: D-Ribose 5-phosphate + D-Xylulose 5-phosphate <=> Sedoheptulose 7-phosphate + D-Glyceraldehyde 3-phosphate. Sedoheptulose 7-phosphate + D-Glyceraldehyde 3-phosphate <=> D-Ribose 5-phosphate + D-Xylulose 5-phosphate (R01641, EC 2.2.1.1). Catalysed by transketolase: tkt (DA718_04510), tkt (DA718_07730), DA718_08385, DA718_08390, tkt (DA718_12325), tkt (DA718_12435), tkt (DA718_17035), DA718_18625, DA718_18630, DA718_19175, DA718_19180, DA718_20520, DA718_20525.
Step 7: Sedoheptulose 7-phosphate + D-Glyceraldehyde 3-phosphate <=> D-Erythrose 4-phosphate + D-Fructose 6-phosphate (R08575, EC 2.2.1.2). Catalysed by transaldolase: tal (DA718_12295), tal (DA718_12430), tal (DA718_17040), tal (DA718_24350).
Step 8: D-Erythrose 4-phosphate + D-Xylulose 5-phosphate <=> D-Fructose 6-phosphate + D-Glyceraldehyde 3-phosphate. D-Fructose 6-phosphate + D-Glyceraldehyde 3-phosphate <=> D-Erythrose 4-phosphate + D-Xylulose 5-phosphate (R01067, EC 2.2.1.1). Catalysed by transketolase: tkt, DA718_08385, DA718_08390, DA718_18625, DA718_18630, DA718_19175, DA718_19180, DA718_20520, DA718_20525.
Step 9: D-Fructose 6-phosphate <=> alpha-D-Glucose 6-phosphate. alpha-D-Glucose 6-phosphate <=> D-Fructose 6-phosphate (R13199, EC 5.3.1.9). Catalysed by glucose-6-phosphate isomerase: DA718_27590; glucose-6-phosphate isomerase, archaeal: DA718_24210, DA718_24215.
Step 10: alpha-D-Glucose 6-phosphate <=> beta-D-Glucose 6-phosphate (R02739, EC 5.3.1.9). Catalysed by glucose-6-phosphate isomerase: DA718_27590; glucose-6-phosphate isomerase, archaeal: DA718_24210, DA718_24215.

Formaldehyde assimilation, ribulose monophosphate pathway (module M00345, complete in this genome):
Step 1: D-Ribulose 5-phosphate + Formaldehyde <=> D-arabino-Hex-3-ulose 6-phosphate (R05338, EC 4.1.2.43). Catalysed by 3-hexulose-6-phosphate synthase: hxlA (DA718_10170).
Step 2: D-arabino-Hex-3-ulose 6-phosphate <=> D-Fructose 6-phosphate (R05339, EC 5.3.1.27). Catalysed by 6-phospho-3-hexuloisomerase: hxlB (DA718_10175).
Step 3: D-Fructose 6-phosphate => D-Fructose 1,6-bisphosphate. ATP + D-Fructose 6-phosphate <=> ADP + D-Fructose 1,6-bisphosphate (R00756, EC 2.7.1.11). Catalysed by 6-phosphofructokinase 1: pfkA (DA718_28870); 6-phosphofructokinase 2: pfkB (DA718_11830).
Step 4: D-Fructose 1,6-bisphosphate <=> D-Glyceraldehyde 3-phosphate. D-Fructose 1,6-bisphosphate <=> Glycerone phosphate + D-Glyceraldehyde 3-phosphate (R01068, EC 4.1.2.13). Catalysed by fructose-bisphosphate aldolase, class II: fbaA (DA718_04560), DA718_09550; fructose-bisphosphate aldolase, class I: fbaB (DA718_09345).

Entner-Doudoroff pathway, glucose-6P => glyceraldehyde-3P + pyruvate (module M00008, complete in this genome):
Step 1: beta-D-Glucose 6-phosphate => D-Glucono-1,5-lactone 6-phosphate. Reaction R02736 (zwf), as in step 1 of module M00004.
Step 2: D-Glucono-1,5-lactone 6-phosphate => 6-Phospho-D-gluconate. Reaction R02035 (DA718_19430, DA718_25850), as in step 2 of module M00004.
Step 3: 6-Phospho-D-gluconate => 2-Dehydro-3-deoxy-6-phospho-D-gluconate. 6-Phospho-D-gluconate <=> 2-Dehydro-3-deoxy-6-phospho-D-gluconate + H2O (R02036, EC 4.2.1.12). Catalysed by phosphogluconate dehydratase: edd (DA718_11020).
Step 4: 2-Dehydro-3-deoxy-6-phospho-D-gluconate <=> D-Glyceraldehyde 3-phosphate + Pyruvate (R05605, EC 4.1.2.14). Catalysed by 2-dehydro-3-deoxyphosphogluconate aldolase / (4S)-4-hydroxy-2-oxoglutarate aldolase: DA718_11025; 2-dehydro-3-deoxy-phosphogluconate aldolase: DA718_04720.

Further reactions:
- D-Ribose 5-phosphate <=> 5-Phospho-alpha-D-ribose 1-diphosphate. ATP + D-Ribose 5-phosphate <=> AMP + 5-Phospho-alpha-D-ribose 1-diphosphate (R01049, EC 2.7.6.1). Catalysed by ribose-phosphate pyrophosphokinase: DA718_02410, DA718_11550.
- 2-Dehydro-3-deoxy-D-gluconate => 2-Dehydro-3-deoxy-6-phospho-D-gluconate. ATP + 2-Dehydro-3-deoxy-D-gluconate <=> ADP + 2-Dehydro-3-deoxy-6-phospho-D-gluconate (R01541, EC 2.7.1.45). Catalysed by 2-dehydro-3-deoxygluconokinase: DA718_01190, DA718_01440, DA718_28535.
- D-Fructose 1,6-bisphosphate => D-Fructose 6-phosphate. D-Fructose 1,6-bisphosphate + H2O <=> D-Fructose 6-phosphate + Orthophosphate (R00762, EC 3.1.3.11). Catalysed by fructose-1,6-bisphosphatase II: glpX (DA718_00680), DA718_04530; fructose-1,6-bisphosphatase I: DA718_25940.
- alpha-D-Glucose 6-phosphate <=> beta-D-Fructose 6-phosphate (R02740, EC 5.3.1.9). Catalysed by glucose-6-phosphate isomerase: DA718_27590; glucose-6-phosphate isomerase, archaeal: DA718_24210, DA718_24215.
- D-Gluconic acid => 6-Phospho-D-gluconate. ATP + D-Gluconic acid <=> ADP + 6-Phospho-D-gluconate (R01737, EC 2.7.1.12). Catalysed by gluconokinase: DA718_02055, DA718_24095.
- D-Gluconic acid <=> 2-Keto-D-gluconic acid. D-Gluconic acid + NADP+ <=> 2-Keto-D-gluconic acid + NADPH + H+ (R01739, EC 1.1.1.215). Catalysed by glyoxylate/hydroxypyruvate/2-ketogluconate reductase: ghrB (DA718_01180).
- D-Glucono-1,5-lactone => D-Gluconic acid. D-Glucono-1,5-lactone + H2O <=> D-Gluconic acid (R01519, EC 3.1.1.17). Catalysed by gluconolactonase: DA718_00745, DA718_01055.
- D-Ribose <=> D-Ribose 5-phosphate. ATP + D-Ribose <=> ADP + D-Ribose 5-phosphate (R01051, EC 2.7.1.15). Catalysed by ribokinase: DA718_14830, DA718_21080, DA718_23965, DA718_29325.
- alpha-D-Ribose 1-phosphate <=> D-Ribose 5-phosphate (R01057, EC 5.4.2.2, 5.4.2.7). Catalysed by phosphoglucomutase: DA718_19885; phosphopentomutase: DA718_02300, deoB (DA718_24485).
- beta-D-Glucose <=> D-Glucono-1,5-lactone. beta-D-Glucose + NAD+ <=> D-Glucono-1,5-lactone + NADH + H+ (R01520, EC 1.1.1.47). Catalysed by glucose 1-dehydrogenase: DA718_10685.
- beta-D-Glucose <=> D-Glucono-1,5-lactone. beta-D-Glucose + NADP+ <=> D-Glucono-1,5-lactone + NADPH + H+ (R01521, EC 1.1.1.47). Catalysed by glucose 1-dehydrogenase: DA718_10685.
- 2-Deoxy-D-ribose 1-phosphate <=> 2-Deoxy-D-ribose 5-phosphate (R02749, EC 5.4.2.7). Catalysed by phosphopentomutase: DA718_02300, deoB.
- 2-Deoxy-D-ribose 5-phosphate <=> D-Glyceraldehyde 3-phosphate. 2-Deoxy-D-ribose 5-phosphate <=> D-Glyceraldehyde 3-phosphate + Acetaldehyde (R01066, EC 4.1.2.4). Catalysed by deoxyribose-phosphate aldolase: deoC (DA718_12425), deoC (DA718_14825), DA718_24495.
- Deoxyribose <=> 2-Deoxy-D-ribose 5-phosphate. 2-Deoxy-D-ribose 5-phosphate + ADP <=> Deoxyribose + ATP (R02750, EC 2.7.1.15). Catalysed by ribokinase: DA718_14830, DA718_21080, DA718_23965, DA718_29325.
- D-Glucose => D-Glucono-1,5-lactone. D-Glucose + Ubiquinone <=> D-Glucono-1,5-lactone + Ubiquinol (R06620, EC 1.1.5.2). Catalysed by quinoprotein glucose dehydrogenase: DA718_23570.
- D-Ribose 1,5-bisphosphate => 5-Phospho-alpha-D-ribose 1-diphosphate. D-Ribose 1,5-bisphosphate + ATP <=> 5-Phospho-alpha-D-ribose 1-diphosphate + ADP (R06836, EC 2.7.4.23). Catalysed by ribose 1,5-bisphosphokinase: DA718_27190.
- 2-Amino-2-deoxy-D-gluconate => D-Glucosaminate-6-phosphate. 2-Amino-2-deoxy-D-gluconate + Protein N(pi)-phospho-L-histidine <=> D-Glucosaminate-6-phosphate + Protein histidine (R10407, EC 2.7.1.203). Catalysed by D-glucosaminate PTS system EIIA component: DA718_04745; D-glucosaminate PTS system EIIB component: DA718_04740; D-glucosaminate PTS system EIIC component: DA718_04735; D-glucosaminate PTS system EIID component: DA718_04730.
- D-Glucosaminate-6-phosphate => 2-Dehydro-3-deoxy-6-phospho-D-gluconate. D-Glucosaminate-6-phosphate <=> 2-Dehydro-3-deoxy-6-phospho-D-gluconate + Ammonia (R10408, EC 4.3.1.29). Catalysed by D-glucosaminate-6-phosphate ammonia-lyase: dgaE (DA718_04725).

Modules complete in this genome:
- Glucuronate degradation, glucuronate => pyruvate + glyceraldehyde-3P (M00061)
- Formaldehyde assimilation, ribulose monophosphate pathway (M00345)
- Pentose phosphate pathway (Pentose phosphate cycle) (M00004)
- PRPP biosynthesis, ribose-5P => PRPP (M00005)
- Pentose phosphate pathway, oxidative phase, glucose-6P => ribulose-5P (M00006)
- Pentose phosphate pathway, non-oxidative phase, fructose-6P => ribose-5P (M00007)
- Entner-Doudoroff pathway, glucose-6P => glyceraldehyde-3P + pyruvate (M00008)
- Galacturonate degradation, bacteria, galacturonate => pyruvate + glyceraldehyde-3P (M00631)
- Pentose phosphate pathway, archaea, fructose-6P => ribose-5P (M00580)
